Path2Models BMID000000141691: Pyrimidine metabolism
Organism: Rickettsia peacockii (strain Rustic)
26 reactions and 25 genes.
The model assigns no subsystems; reactions are grouped by the KEGG pathway of their KEGG reaction, so a group may be only a fragment of its pathway. Arrows are two-way because the pipeline did not curate directions.

1. ATP:UMP phosphotransferase, EC 2.7.4.14, 2.7.4.22, 2.7.4.25, 2.7.4.4
   UDP + ADP <-> ATP + UMP(2-)  (intracellular)
   Genes: RPR_01235 or RPR_02930

2. ATP:UDP phosphotransferase, EC 2.7.4.6
   H(+) + UDP + ATP <-> UTP (3-) + ADP  (intracellular)
   Genes: RPR_02500

3. UTP:RNA uridylyltransferase, EC 2.7.7.48, 2.7.7.52, 2.7.7.6
   diphosphate(3-) + A 3'-phosphopolynucleotide <-> UTP (3-) + A 3'-phosphopolynucleotide  (intracellular)
   Genes: RPR_03510 or RPR_03950 or RPR_03955 or RPR_06110

4. polyribonucleotide:phosphate uridylyltransferase, EC 2.7.7.8
   UDP + A 3'-phosphopolynucleotide <-> A 3'-phosphopolynucleotide + phosphate  (intracellular)
   Genes: RPR_00280

5. CTP:RNA cytidylyltransferase (DNA-directed), EC 2.7.7.48, 2.7.7.6
   A 3'-phosphopolynucleotide + CTP(3-) <-> diphosphate(3-) + A 3'-phosphopolynucleotide  (intracellular)
   Genes: RPR_03510 or RPR_03950 or RPR_03955 or RPR_06110

6. polyribonucleotide:phosphate cytidylyltransferase, EC 2.7.7.8
   CDP + A 3'-phosphopolynucleotide <-> A 3'-phosphopolynucleotide + phosphate  (intracellular)
   Genes: RPR_00280

7. Deoxycytidine triphosphate:DNA deoxynucleotidyltransferase (DNA-directed), EC 2.7.7.7
   diphosphate(3-) + DNA <-> dCTP(3-) + DNA  (intracellular)
   Genes: RPR_01475 or RPR_02030 or RPR_02990 or RPR_04800 or RPR_05615 or RPR_06725 or RPR_07550 or RPR_07625

8. ATP:dCDP phosphotransferase, EC 2.7.4.6
   H(+) + ATP + dCDP <-> dCTP(3-) + ADP  (intracellular)
   Genes: RPR_02500

9. dCTP aminohydrolase, EC 3.5.4.13, 3.5.4.14
   H(+) + H2O + dCTP(3-) <-> NH4(+) + dUTP(3-)  (intracellular)
   Genes: RPR_02590

10. dUTP nucleotidohydrolase, EC 3.6.1.19, 3.6.1.23
   H2O + dUTP(3-) <-> H(+) + diphosphate(3-) + dUMP  (intracellular)
   Genes: RPR_05795

11. 5,10-methylenetetrahydrofolate,NADPH:dUMP C-methyltransferase, EC 2.1.1.148
   H(+) + (6R)-5,10-methylenetetrahydrofolate + dUMP + NADPH <-> dTMP + NADP(+) + (6S)-5,6,7,8-tetrahydrofolate  (intracellular)
   Genes: RPR_04355

12. ATP:dTMP phosphotransferase, EC 2.7.4.12, 2.7.4.9
   dTDP + ADP <-> dTMP + ATP  (intracellular)
   Genes: RPR_06495

13. NADPH:oxidized-thioredoxin oxidoreductase, EC 1.6.4.5, 1.8.1.9
   H(+) + thioredoxin disulfide + NADPH <-> thioredoxin + NADP(+)  (intracellular)
   Genes: RPR_00435 or RPR_00560

14. 2'-Deoxyuridine 5'-diphosphate:oxidized-thioredoxin 2'-oxidoreductase, EC 1.17.4.1
   thioredoxin + UDP <-> thioredoxin disulfide + H2O + dUDP  (intracellular)
   Genes: RPR_00350 or RPR_00365

15. ATP:dUDP phosphotransferase, EC 2.7.4.6
   H(+) + ATP + dUDP <-> dUTP(3-) + ADP  (intracellular)
   Genes: RPR_02500

16. ATP:dUMP phosphotransferase, EC 2.7.4.14, 2.7.4.22, 2.7.4.25, 2.7.4.4, 2.7.4.9, 2.7.4.-
   dUDP + ADP <-> dUMP + ATP  (intracellular)
   Genes: RPR_06495

17. 2'-Deoxycytidine diphosphate:oxidized-thioredoxin 2'-oxidoreductase, EC 1.17.4.1
   thioredoxin + CDP <-> thioredoxin disulfide + H2O + dCDP  (intracellular)
   Genes: RPR_00350 or RPR_00365

18. ATP:dCMP phosphotransferase, EC 2.7.4.14, 2.7.4.25, 2.7.4.-
   dCDP + ADP <-> dCMP(2-) + ATP  (intracellular)
   Genes: RPR_02930

19. dCDP nucleotidohydrolase, EC 3.6.1.12, 3.6.1.15, 3.6.1.19, 3.6.1.6, 3.6.1.9
   H2O + dCDP <-> H(+) + dCMP(2-) + phosphate  (intracellular)
   Genes: RPR_02930

20. deoxythymidine triphosphate:DNA deoxynucleotidyltransferase (DNA-directed), EC 2.7.7.7
   diphosphate(3-) + DNA <-> dTTP(3-) + DNA  (intracellular)
   Genes: RPR_01475 or RPR_02030 or RPR_02990 or RPR_04800 or RPR_05615 or RPR_06725 or RPR_07550 or RPR_07625

21. ATP:dTDP phosphotransferase, EC 2.7.4.6
   H(+) + dTDP + ATP <-> dTTP(3-) + ADP  (intracellular)
   Genes: RPR_02500

22. CTP aminohydrolase, EC 3.5.4.13
   H(+) + H2O + CTP(3-) <-> UTP (3-) + NH4(+)  (intracellular)
   Genes: RPR_02590

23. UTP:ammonia ligase (ADP-forming), EC 6.3.4.2
   2 H(+) + CTP(3-) + ADP + phosphate <-> UTP (3-) + NH4(+) + ATP  (intracellular)
   Genes: RPR_05935

24. UTP:L-glutamine amido-ligase (ADP-forming), EC 6.3.4.2
   2 H(+) + CTP(3-) + ADP + L-glutamate + phosphate <-> UTP (3-) + H2O + ATP + L-glutamine zwitterion  (intracellular)
   Genes: RPR_05935

25. ATP:CDP phosphotransferase, EC 2.7.4.3, 2.7.4.6
   H(+) + CDP + ATP <-> CTP(3-) + ADP  (intracellular)
   Genes: RPR_02500

26. ATP:CMP phosphotransferase, EC 2.7.4.14, 2.7.4.25, 2.7.4.3
   CDP + ADP <-> ATP + CMP  (intracellular)
   Genes: RPR_02930

Genes: RPR_00350, RPR_00365, RPR_01235, RPR_02930, RPR_04355, RPR_00280, RPR_03510, RPR_03950, RPR_03955, RPR_06110, RPR_02500, RPR_02590, RPR_05935, RPR_00435, RPR_00560, RPR_01475, RPR_02030, RPR_02990, RPR_04800, RPR_05615, RPR_06725, RPR_07550, RPR_07625, RPR_05795, RPR_06495